One subsystem of AGORA2 Pantoea agglomerans P10c, a genome-scale metabolic model of Pantoea agglomerans P10c, version 2.01: 11 reactions and 10 genes.
Reactions are grouped by the subsystem they have in other AGORA2 strains.

- 5-amino-1-(5-phospho-D-ribosyl)imidazole + H2O → 4-Amino-5-hydroxymethyl-2-methylpyrimidine + glycolaldehyde + 0.5 O2 + phosphate in the cytoplasm. 4-amino-5-hydroxymethyl-2-methylpyrimidine synthetase, encoded by Pantoea_agglomerans_P10c__.RAST.CDS.1628.
- 4-Amino-5-hydroxymethyl-2-methylpyrimidine + ATP → 4-Amino-2-methyl-5-phosphomethylpyrimidine + ADP + H+ in the cytoplasm. hydroxymethylpyrimidine kinase (ATP) (EC 2.7.1.49), encoded by Pantoea_agglomerans_P10c__.RAST.CDS.3944.
- 4-Amino-2-methyl-5-phosphomethylpyrimidine + ATP → 2-Methyl-4-amino-5-hydroxymethylpyrimidine diphosphate + ADP in the cytoplasm. phosphomethylpyrimidine kinase (EC 2.7.4.7), encoded by Pantoea_agglomerans_P10c__.RAST.CDS.3944.
- 2-Methyl-4-amino-5-hydroxymethylpyrimidine diphosphate + 4-Methyl-5-(2-phosphoethyl)-thiazole + H+ → Diphosphate + Thiamin monophosphate in the cytoplasm. thiamine-phosphate diphosphorylase (EC 2.5.1.3), encoded by Pantoea_agglomerans_P10c__.RAST.CDS.1627.
- ATP + Thiamin monophosphate → ADP + Thiamine diphosphate in the cytoplasm. thiamine-phosphate kinase (EC 2.7.4.16), encoded by Pantoea_agglomerans_P10c__.RAST.CDS.2279.
- 5-amino-1-(5-phospho-D-ribosyl)imidazole + H2O + NAD+ → 4-Amino-2-methyl-5-phosphomethylpyrimidine + 2 Formate + 3 H+ + NADH in the cytoplasm. 4-amino-2-methyl-5-phosphomethylpyrimidine synthetase, no gene assigned.
- Glycine + O2 → Hydrogen peroxide + Iminoglycine in the cytoplasm. Glycine oxidase (EC 1.4.3.19), encoded by Pantoea_agglomerans_P10c__.RAST.CDS.361.
- Glycine + H2O + O2 → glyoxylate + Hydrogen peroxide + Ammonium in the cytoplasm. Glycine oxidase (EC 1.4.3.19, 1.4.3.3), encoded by Pantoea_agglomerans_P10c__.RAST.CDS.361.
- 4-Methyl-5-(2-hydroxyethyl)-thiazole + ATP → 4-Methyl-5-(2-phosphoethyl)-thiazole + ADP + H+ in the cytoplasm. hydroxyethylthiazole kinase (EC 2.7.1.50), encoded by Pantoea_agglomerans_P10c__.RAST.CDS.3945.
- ATP + L-cysteine + 1-deoxy-D-xylulose 5-phosphate + L-tyrosine → 4-Hydroxy-benzyl alcohol + 4-Methyl-5-(2-phosphoethyl)-thiazole + L-alanine + AMP + CO2 + H2O + H+ + Diphosphate in the cytoplasm. thiazole phosphate synthesis, encoded by unknown genes and Pantoea_agglomerans_P10c__.RAST.CDS.362 and Pantoea_agglomerans_P10c__.RAST.CDS.363 and unknown gene and Pantoea_agglomerans_P10c__.RAST.CDS.364.
- ATP + Thiamin → ADP + H+ + Thiamin monophosphate in the cytoplasm. thiamine kinase (EC 2.7.1.89), encoded by Pantoea_agglomerans_P10c__.RAST.CDS.2887.

Subsystem: Thiamine metabolism